5-phospho-alpha-D-ribose 1-diphosphate biosynthesis in Thermanaeromonas toyohensis ToBE

Class: Metabolic intermediate biosynthesis. Proteins placed by automatic annotation (unreviewed entries).

Sub-pathway: 5-phospho-alpha-D-ribose 1-diphosphate from D-ribose 5-phosphate (route I)
Step 1 of 1: ribose-phosphate diphosphokinase (EC 2.7.6.1). Genes: prs (SAMN00808754_0155, A0A1W1V888)
  D-ribose 5-phosphate + ATP = 5-phospho-alpha-D-ribose 1-diphosphate + AMP + H(+) [RHEA:15609]

Not placed at a step:
Member: phosphopentomutase (EC 5.4.2.7). Genes: deoB (SAMN00808754_2528, A0A1W1VZG1)
  alpha-D-ribose 1-phosphate = D-ribose 5-phosphate [RHEA:18793]
  2-deoxy-alpha-D-ribose 1-phosphate = 2-deoxy-D-ribose 5-phosphate [RHEA:27658]
Member: phosphopentomutase (EC 5.4.2.7). Genes: deoB (SAMN00808754_2898, A0A1W1W1C3)
  2-deoxy-alpha-D-ribose 1-phosphate = 2-deoxy-D-ribose 5-phosphate [RHEA:27658]
  alpha-D-ribose 1-phosphate = D-ribose 5-phosphate [RHEA:18793]
